Glycogen biosynthesis in Canicola haemoglobinophilus

Class: Glycan biosynthesis. Proteins placed by automatic annotation (unreviewed entries).

Member: glucose-1-phosphate adenylyltransferase (EC 2.7.7.27). Genes: glgC (NCTC1659_01939, A0A1V4AZN1)
  alpha-D-glucose 1-phosphate + ATP + H(+) = ADP-alpha-D-glucose + diphosphate [RHEA:12120]
Member: starch synthase (EC 2.4.1.21). Genes: glgA (NCTC1659_01938, A0A1V4AZM1)
  [(1->4)-alpha-D-glucosyl](n) + ADP-alpha-D-glucose = [(1->4)-alpha-D-glucosyl](n+1) + ADP + H(+) [RHEA:18189]
Other members. Genes: glgB (NCTC1659_01941, A0A1V4AZM7)
